RNA polymerase in Telmatocola sphagniphila SP2T

Genome GCF_018398935.1 (Planctomycetota); 9 of 16 orthologous groups present.

- RpoA, DNA-directed RNA polymerase, alpha subunit/40 kD subunit (COG0202): KIH39_RS05560 (WP_213498271.1, 443 aa), KIH39_RS22850 (WP_213495759.1, 90 aa), KIH39_RS25790 (WP_213496939.1, 333 aa)
- RpoB, DNA-directed RNA polymerase, beta subunit/140 kD subunit (COG0085): KIH39_RS26015 (WP_213497021.1, 1249 aa)
- RpoC, DNA-directed RNA polymerase, beta' subunit/160 kD subunit (COG0086): KIH39_RS26010 (WP_213497020.1, 1467 aa)
- RpoD, DNA-directed RNA polymerase, sigma subunit (sigma70/sigma32) (COG0568): KIH39_RS00930 (WP_213497405.1, 261 aa), KIH39_RS05690 (WP_213498294.1, 552 aa), KIH39_RS12930 (WP_261353363.1, 432 aa), KIH39_RS20520 (WP_213495090.1, 278 aa), KIH39_RS25765 (WP_213496929.1, 336 aa), KIH39_RS26925 (WP_213497953.1, 549 aa)
- RpoE, DNA-directed RNA polymerase specialized sigma subunit, sigma24 family (COG1595): KIH39_RS01865 (WP_213497580.1, 186 aa), KIH39_RS03030 (WP_213497796.1, 202 aa), KIH39_RS03830 (WP_246539513.1, 185 aa), KIH39_RS04455 (WP_213498065.1, 160 aa), KIH39_RS06120 (WP_213498373.1, 167 aa), KIH39_RS06390 (WP_213498431.1, 183 aa), KIH39_RS06400 (WP_213498434.1, 238 aa), KIH39_RS06435 (WP_213498446.1, 172 aa), KIH39_RS07415 (WP_213498684.1, 192 aa), KIH39_RS07560 (WP_213498722.1, 169 aa), KIH39_RS07975 (WP_213498814.1, 188 aa), KIH39_RS08050 (WP_213498827.1, 186 aa), KIH39_RS08255 (WP_246539609.1, 207 aa), KIH39_RS08380 (WP_213498884.1, 186 aa), KIH39_RS08475 (WP_213498903.1, 788 aa), KIH39_RS08630 (WP_213498933.1, 201 aa), KIH39_RS08715 (WP_213498948.1, 188 aa), KIH39_RS08830 (WP_213498969.1, 582 aa), KIH39_RS08875 (WP_213498977.1, 254 aa), KIH39_RS08915 (WP_213498985.1, 196 aa), KIH39_RS09005 (WP_213499000.1, 788 aa), KIH39_RS09130 (WP_213499024.1, 183 aa), KIH39_RS09170 (WP_213499031.1, 172 aa), KIH39_RS09395 (WP_213499075.1, 210 aa), KIH39_RS09765 (WP_213499144.1, 206 aa), KIH39_RS10275 (WP_213499239.1, 1248 aa), KIH39_RS11740 (WP_213499637.1, 214 aa), KIH39_RS12130 (WP_213499774.1, 190 aa), KIH39_RS12345 (WP_213499860.1, 223 aa), KIH39_RS12560 (WP_213499944.1, 185 aa), KIH39_RS13555 (WP_213493778.1, 194 aa), KIH39_RS13905 (WP_246539298.1, 177 aa), KIH39_RS14175 (WP_213493895.1, 172 aa), KIH39_RS14190 (WP_213493898.1, 567 aa), KIH39_RS14470 (WP_213493947.1, 1117 aa), KIH39_RS15245 (WP_213494092.1, 446 aa), KIH39_RS15250 (WP_213494093.1, 117 aa), KIH39_RS15705 (WP_213494174.1, 197 aa), KIH39_RS16125 (WP_213494247.1, 206 aa), KIH39_RS16220 (WP_213494266.1, 185 aa), KIH39_RS16590 (WP_213494338.1, 197 aa), KIH39_RS16915 (WP_213494399.1, 190 aa), KIH39_RS16970 (WP_246539324.1, 207 aa), KIH39_RS19395 (WP_213494881.1, 169 aa), KIH39_RS19935 (WP_246539356.1, 183 aa), KIH39_RS20670 (WP_213495117.1, 207 aa), KIH39_RS20935 (WP_213495169.1, 196 aa), KIH39_RS20950 (WP_213495172.1, 616 aa), KIH39_RS20955 (WP_213495173.1, 657 aa), KIH39_RS20985 (WP_213495179.1, 204 aa), KIH39_RS21405 (WP_213495259.1, 198 aa), KIH39_RS21495 (WP_213495276.1, 182 aa), KIH39_RS21570 (WP_213495291.1, 210 aa), KIH39_RS21815 (WP_213495342.1, 1079 aa), KIH39_RS21865 (WP_213495360.1, 1084 aa), KIH39_RS22745 (WP_213495722.1, 178 aa), KIH39_RS23060 (WP_213495829.1, 205 aa), KIH39_RS23215 (WP_213495889.1, 174 aa), KIH39_RS23580 (WP_213496071.1, 204 aa), KIH39_RS25115 (WP_213496694.1, 175 aa), KIH39_RS25450 (WP_213496816.1, 193 aa), KIH39_RS25630 (WP_213496882.1, 218 aa), KIH39_RS25670 (WP_213496896.1, 162 aa), KIH39_RS25850 (WP_213496962.1, 213 aa), KIH39_RS26085 (WP_213497048.1, 615 aa)
- RpoN, DNA-directed RNA polymerase specialized sigma subunit, sigma54 homolog (COG1508): KIH39_RS11425 (WP_246539657.1, 488 aa)
- RpoZ, DNA-directed RNA polymerase, subunit K/omega (COG1758): KIH39_RS17530 (WP_213494517.1, 86 aa)
- FliA, DNA-directed RNA polymerase specialized sigma subunit (COG1191): KIH39_RS10650 (WP_213499308.1, 257 aa)
- RPC10, DNA-directed RNA polymerase, subunit RPC12/RpoP, contains C4-type Zn-finger (COG1996): KIH39_RS12745 (WP_213500021.1, 461 aa)
Not found in this genome: RpoE (COG3343), RpoEps (COG5503), RpoF (COG1460), RPB5 (COG2012), RPB7 (COG1095), RPB9 (COG1594), RPB11 (COG1761)
